Galactose metabolism in Myotis myotis

Class: Carbohydrate metabolism. Proteins placed by automatic annotation (unreviewed entries).

Member: aldose 1-epimerase (EC 5.1.3.3). Genes: mMyoMyo1_005460 (A0A7J7U4Z3)
  alpha-D-glucose = beta-D-glucose [RHEA:10264]
  alpha-D-galactose = beta-D-galactose [RHEA:28675]
Member: UDP-glucose--hexose-1-phosphate uridylyltransferase (EC 2.7.7.12). Genes: mMyoMyo1_005485 (A0A7J7UNQ9)
  alpha-D-galactose 1-phosphate + UDP-alpha-D-glucose = alpha-D-glucose 1-phosphate + UDP-alpha-D-galactose [RHEA:13989]
Member: UDP-glucose 4-epimerase (EC 5.1.3.2); UDP-N-acetylglucosamine 4-epimerase (EC 5.1.3.7). Genes: mMyoMyo1_005456 (A0A7J7ZWB4)
  UDP-alpha-D-glucose = UDP-alpha-D-galactose [RHEA:22168]
  UDP-N-acetyl-alpha-D-glucosamine = UDP-N-acetyl-alpha-D-galactosamine [RHEA:20517]
